EMBL GEMs Nocardiopsis potens DSM 45234: Amino Acid Metabolism
Organism: Nocardiopsis potens DSM 45234
3 reactions and 4 genes.
The model file names no subsystems; reactions are grouped by the subsystem or pathway that their identifiers have in BiGG, VMH, KEGG or MetaCyc, so a group may be only a fragment of its pathway.

- L-Alanine + H2O + NAD+ => H+ + NADH + Ammonium + Pyruvate in the cytosol. L-alanine dehydrogenase (EC 1.4.1.1), encoded by WP_017590982.1.
- L-Glutamate 5-semialdehyde + H2O + NAD+ => L-Glutamate + 2 H+ + NADH in the cytosol. PUTA3 (EC 1.2.1.88), encoded by WP_017593983.1.
- N2-Acetyl-L-ornithine + L-Glutamate <=> N-Acetyl-L-glutamate + Ornithine in the cytosol. Ornithine transacetylase (EC 2.3.1.35), encoded by WP_017595123.1 or WP_020380189.1.

Genes: WP_017590982.1, WP_017595123.1, WP_020380189.1, WP_017593983.1